Arginine and proline metabolism in Acidothermus cellulolyticus 11B 11B ATCC 43068
Subsystem of EMBL GEMs Acidothermus cellulolyticus 11B 11B ATCC 43068, a genome-scale metabolic model of Acidothermus cellulolyticus 11B 11B ATCC 43068. It holds 24 reactions and 22 genes.
The model file names no subsystems; reactions are grouped by the subsystem or pathway that their identifiers have in BiGG, VMH, KEGG or MetaCyc, so a group may be only a fragment of its pathway.

reaction | equation | compartment | EC | gene rule | PMID
ACODA: Acetylornithine deacetylase | N2-Acetyl-L-ornithine + H2O => Acetate + Ornithine | cytosol | 3.5.1.16 | WP_011720000.1 | -
OCBT: Ornithine carbamoyltransferase | Carbamoyl phosphate + Ornithine <=> L-Citrulline + H+ + Phosphate | cytosol | 2.1.3.3 | WP_011720094.1 | -
ARGSS: Argininosuccinate synthase | L-Aspartate + ATP + L-Citrulline => AMP + N(omega)-(L-Arginino)succinate + H+ + Diphosphate | cytosol | 6.3.4.5 | WP_011720092.1 | -
ARGSL: Argininosuccinate lyase | N(omega)-(L-Arginino)succinate <=> L-Arginine + Fumarate | cytosol | 4.3.2.1 | WP_011720091.1 | -
ORNTA: Ornithine transaminase | 2-Oxoglutarate + Ornithine => L-Glutamate + L-Glutamate 5-semialdehyde | cytosol | 2.6.1.13 | WP_011719068.1 or WP_011719291.1 | -
G5SADs: L-glutamate 5-semialdehyde dehydratase (spontaneous) | L-Glutamate 5-semialdehyde => 1-Pyrroline-5-carboxylate + H+ + H2O | cytosol | - | none (spontaneous) | -
P5CD: 1-pyrroline-5-carboxylate dehydrogenase | 1-Pyrroline-5-carboxylate + 2 H2O + NAD+ => L-Glutamate + H+ + NADH | cytosol | 1.5.1.12 | WP_011720270.1 or WP_041835678.1 | -
ACGS: N-acetylglutamate synthase | Acetyl-CoA + L-Glutamate => N-Acetyl-L-glutamate + CoA + H+ | cytosol | 2.3.1.1 | WP_011719055.1 or WP_011720097.1 | -
ACGK: Acetylglutamate kinase | N-Acetyl-L-glutamate + ATP => N-Acetyl-L-glutamyl 5-phosphate + ADP | cytosol | 2.7.2.8 | WP_011720096.1 | -
AGPR: N-acetyl-g-glutamyl-phosphate reductase | N-Acetyl-L-glutamate 5-semialdehyde + NADP+ + Phosphate <=> N-Acetyl-L-glutamyl 5-phosphate + H+ + NADPH | cytosol | 1.2.1.38 | WP_011720098.1 | -
ACOTA: Acetylornithine transaminase | N2-Acetyl-L-ornithine + 2-Oxoglutarate <=> N-Acetyl-L-glutamate 5-semialdehyde + L-Glutamate | cytosol | 2.6.1.11 | WP_011719068.1 or WP_011720095.1 | -
NACODA: N-acetylornithine deacetylase | N-Acetyl-L-glutamate 5-semialdehyde + H2O => Acetate + L-Glutamate 5-semialdehyde | cytosol | - | WP_011720000.1 | -
GLU5K: Glutamate 5-kinase | ATP + L-Glutamate => ADP + L-Glutamate 5-phosphate | cytosol | 2.7.2.11 | WP_011719595.1 | -
G5SD: Glutamate-5-semialdehyde dehydrogenase | L-Glutamate 5-phosphate + H+ + NADPH => L-Glutamate 5-semialdehyde + NADP+ + Phosphate | cytosol | 1.2.1.41 | WP_011719597.1 | -
G5SD2: Glutamate 5 semialdehyde dehydrogenase | L-Glutamate 5-phosphate + H+ + NADH => L-Glutamate 5-semialdehyde + NAD+ + Phosphate | cytosol | 1.2.1.41 | WP_011719597.1 | -
P5CR: Pyrroline-5-carboxylate reductase | 1-Pyrroline-5-carboxylate + 2 H+ + NADPH => NADP+ + L-Proline | cytosol | 1.5.1.2 | WP_011719084.1 | -
PROD2: Proline dehydrogenase | FAD + L-Proline => 1-Pyrroline-5-carboxylate + FADH2 + H+ | cytosol | 1.5.99.8 | WP_011719085.1 | -
P5CRx: Pyrroline-5-carboxylate reductase(nadh) | 1-Pyrroline-5-carboxylate + 2 H+ + NADH => NAD+ + L-Proline | cytosol | 1.5.99.8 | WP_011719084.1 | -
CBPS: Carbamoyl-phosphate synthase (glutamine-hydrolysing) | 2 ATP + L-Glutamine + H2O + Bicarbonate => 2 ADP + Carbamoyl phosphate + L-Glutamate + 2 H+ + Phosphate | cytosol | 6.3.5.5 | WP_011720133.1 or WP_011720134.1 | -
PTRCTA: Putrescine Transaminase | 2-Oxoglutarate + Putrescine => 4-Aminobutanal + L-Glutamate | cytosol | 2.6.1.82 | WP_011719068.1 | -
ABUTD: Aminobutyraldehyde dehydrogenase | 4-Aminobutanal + H2O + NAD+ => 4-Aminobutanoate + 2 H+ + NADH | cytosol | 1.2.1.3 | WP_011720120.1 | -
ABTA: 4-aminobutyrate transaminase | 4-Aminobutanoate + 2-Oxoglutarate => L-Glutamate + Succinic semialdehyde | cytosol | 2.6.1.19 | WP_049751409.1 | -
GHBDHx: Gamma-hydroxybutyrate dehydrogenase (NADH) | H+ + NADH + Succinic semialdehyde <=> Gamma-hydroxybutyrate + NAD+ | cytosol | 1.1.1.61 | - | -
SSALy: Succinate-semialdehyde dehydrogenase (NADP) | H2O + NADP+ + Succinic semialdehyde => 2 H+ + NADPH + Succinate | cytosol | 1.2.1.79 | WP_011720791.1 | -

Genes: WP_049751409.1, WP_011720120.1, WP_011720096.1, WP_011719055.1, WP_011720097.1, WP_011720000.1, WP_011719068.1, WP_011720095.1, WP_011720098.1, WP_011720091.1, WP_011720092.1, WP_011720133.1, WP_011720134.1, WP_011719597.1, WP_011719595.1, WP_011720094.1, WP_011719291.1, WP_011720270.1, WP_041835678.1, WP_011719084.1, WP_011719085.1, WP_011720791.1